Proteasome - Daphnia magna (water flea)
KEGG pathway dmk03050
Organism: Daphnia magna (water flea) (Eukaryotes > Animals > other Arthropods > Crustaceans)
Projected from a reference pathway through KEGG orthologs, so not all of it need apply to this organism.
Class: Genetic Information Processing > Folding, sorting and degradation

The proteasome is a protein-destroying apparatus involved in many essential cellular functions, such as regulation of cell cycle, cell differentiation, signal transduction pathways, antigen processing for appropriate immune responses, stress signaling, inflammatory responses, and apoptosis. It is capable of degrading a variety of cellular proteins in a rapid and timely fashion and most substrate proteins are modified by ubiquitin before their degradation by the proteasome. The proteasome is a large protein complex consisting of a proteolytic core called the 20S particle and ancillary factors that regulate its activity in various ways. The most common form is the 26S proteasome containing one 20S core particle and two 19S regulatory particles that enable the proteasome to degrade ubiquitinated proteins by an ATP-dependent mechanism. Another form is the immunoproteasome containing two 11S regulatory particles, PA28 alpha and PA28 beta, which are induced by interferon gamma under the conditions of intensified immune response. Other regulatory particles include PA28 gamma and PA200. Although PA28 gamma also belongs to a family of activators of the 20S proteasome, it is localized within the nucleus and forms a homoheptamer. PA28 gamma has been implicated in the regulation of cell cycle progression and apoptosis. PA200 has been identified as a large nuclear protein that stimulates proteasomal hydrolysis of peptides.

Genes
Rpn3 (116923363): probable 26S proteasome non-ATPase regulatory subunit 3 [K03033]
116931544: 26S proteasome non-ATPase regulatory subunit 9 [K06693]
Rpn5 (116926759): 26S proteasome non-ATPase regulatory subunit 12 [K03035]
Rpn6 (116922172): 26S proteasome non-ATPase regulatory subunit 11 [K03036]
Rpn7 (116916478): 26S proteasome non-ATPase regulatory subunit 6 [K03037]
Rpn8 (116918664): 26S proteasome non-ATPase regulatory subunit 7 [K03038]
Rpn9 (116925812): 26S proteasome non-ATPase regulatory subunit 13 [K03039]
Rpn11 (116918059): 26S proteasome non-ATPase regulatory subunit 14 [K03030]
Rpn12 (116924387): 26S proteasome non-ATPase regulatory subunit 8 [K03031]
Sem1 (123475724): 26S proteasome complex subunit SEM1-like [K10881]
Rpn10 (116930341): 26S proteasome non-ATPase regulatory subunit 4 [K03029]
Rpn1 (116923631): 26S proteasome non-ATPase regulatory subunit 2 [K03028]
Rpn2 (116926708): 26S proteasome non-ATPase regulatory subunit 1 isoform X1 [K03032]
116928801: proteasomal ubiquitin receptor ADRM1 [K06691]
Rpt1 (116930973): 26S proteasome regulatory subunit 7 isoform X1 [K03061]
Rpt2 (116930335): 26S proteasome regulatory subunit 4 [K03062]
Rpt6 (116918264): 26S proteasome regulatory subunit 8 [K03066]
Rpt4 (116924259): 26S proteasome regulatory subunit 10B [K03064]
Rpt5 (116919892): 26S proteasome regulatory subunit 6A-B [K03065]
Rpt3 (116936742): 26S proteasome regulatory subunit 6B [K03063]
REG (116916281): proteasome activator complex subunit 3 isoform X1 [K06698]
116922758: proteasome activator complex subunit 4 [K06699]
116919791: proteasome subunit alpha type-6 [K02730; EC 3.4.25.1]
Prosalpha2 (116922530): proteasome subunit alpha type-2 [K02726; EC 3.4.25.1]
Prosalpha3 (116930200): proteasome subunit alpha type-4 [K02728; EC 3.4.25.1]
Prosalpha4 (116916791): proteasome subunit alpha type-7 [K02731; EC 3.4.25.1]
Prosalpha5 (116921460): proteasome subunit alpha type-5 [K02729; EC 3.4.25.1]
Prosalpha6 (116926006): proteasome subunit alpha type-1 [K02725; EC 3.4.25.1]
Prosbeta1 (116927322): proteasome subunit beta type-6 [K02738; EC 3.4.25.1]
Prosbeta2 (116925597): proteasome subunit beta type-7 [K02739; EC 3.4.25.1]
116930451: proteasome subunit beta type-3 [K02735; EC 3.4.25.1]
123475915: proteasome subunit beta type-3-like [K02735; EC 3.4.25.1]
116925544: proteasome subunit beta type-2 [K02734; EC 3.4.25.1]
Prosbeta5 (116929077): proteasome subunit beta type-5 [K02737; EC 3.4.25.1]
Prosbeta6 (116933046): proteasome subunit beta type-1 [K02732; EC 3.4.25.1]
Prosbeta7 (116929647): proteasome subunit beta type-4 [K02736; EC 3.4.25.1]
Pomp (116925750): proteasome maturation protein isoform X1 [K11599]
